Transport in Paenibacillus polymyxa SC2
Subsystem of EMBL GEMs Paenibacillus polymyxa SC2, a genome-scale metabolic model of Paenibacillus polymyxa SC2. It holds 108 reactions and 146 genes.
The model file names no subsystems; reactions are grouped by the subsystem or pathway that their identifiers have in BiGG, VMH, KEGG or MetaCyc, so a group may be only a fragment of its pathway.

1. 2  hydroxymethyl phenol transport inout via proton symport (2HXMPt6)
   H+ [extracellular space] + 2 Hydroxymethyl phenol [extracellular space] <-> H+ [cytosol] + 2 Hydroxymethyl phenol [cytosol]

2. 3  AMP transport inout via proton symport (3AMPt6)
   3'-AMP [extracellular space] + H+ [extracellular space] <-> H+ [cytosol] + 3'-AMP [cytosol]

3. 3  CMP transport in via proton symport (3CMPt6)
   3'-cmp [extracellular space] + H+ [extracellular space] <-> H+ [cytosol] + 3'-cmp [cytosol]

4. Guanosine 3  phsophate transport inout via proton symport (3GMPt6)
   3'-GMP [extracellular space] + H+ [extracellular space] <-> H+ [cytosol] + 3'-GMP [cytosol]

5. 3  UMP transport in via proton symport (3UMPt6)
   3'-UMP [extracellular space] + H+ [extracellular space] <-> H+ [cytosol] + 3'-UMP [cytosol]

6. 5 Methylthio D ribose transport inout via proton symport (5MTRt2)
   5-Methylthio-D-ribose [extracellular space] + H+ [extracellular space] <-> 5-Methylthio-D-ribose [cytosol] + H+ [cytosol]

7. L arabinitol transport via passive diffusion (ABTt_1)
   L Arabinitol [extracellular space] <-> L Arabinitol [cytosol]

8. N-Acetyl-D-glucosamine transport via PEP:Pyr PTS (ACGApts)
   Phosphoenolpyruvate [cytosol] + N-Acetyl-D-glucosamine [extracellular space] -> N-Acetyl-D-glucosamine 6-phosphate [cytosol] + Pyruvate [cytosol]
   Genes: (WP_013368811.1 and WP_013371885.1 and WP_013372703.1) or (WP_013372578.1 and WP_013372579.1 and WP_013372703.1) or (WP_013368744.1 and WP_013368811.1 and WP_013371885.1 and WP_013372703.1)

9. Agmatine/putrescine antiporter (periplasm) (AGMPTRCtpp)
   Putrescine [cytosol] + Agmatine [periplasm] <-> Agmatine [cytosol] + Putrescine [periplasm]
   Genes: WP_013369377.1 or WP_013371910.1 or WP_013372423.1

10. L-arabinose transport via ABC system (ARBabc), EC 3.6.3.17
   ATP [cytosol] + H2O [cytosol] + L-Arabinose [extracellular space] -> ADP [cytosol] + L-Arabinose [cytosol] + H+ [cytosol] + Phosphate [cytosol]
   Genes: WP_013368916.1 or (WP_013369498.1 and WP_013369499.1 and WP_013369500.1)

11. L-arabinose transport via proton symport (ARBt2r)
   L-Arabinose [extracellular space] + H+ [extracellular space] <-> L-Arabinose [cytosol] + H+ [cytosol]
   Genes: WP_013369675.1 or WP_013371222.1

12. Arbutin transport via PEPPyr PTS (ARBTpts)
   Phosphoenolpyruvate [cytosol] + Arbutin [extracellular space] -> Arbutin 6-phosphate [cytosol] + Pyruvate [cytosol]
   Genes: WP_013369999.1 and WP_013372578.1 and WP_013372579.1

13. Beta Alanine transport in via proton symport (BALAt2r)
   Beta-Alanine [extracellular space] + H+ [extracellular space] -> Beta-Alanine [cytosol] + H+ [cytosol]
   Genes: WP_013372423.1

14. R R  butanediol transport (BTDt_RR)
   R R 2 3 Butanediol [cytosol] <-> R R 2 3 Butanediol [extracellular space]

15. Calcium efflux  via ABC system (CA2abc1), EC 3.6.3, 3.6.3.8
   ATP [cytosol] + Calcium [cytosol] + H2O [cytosol] -> ADP [cytosol] + H+ [cytosol] + Phosphate [cytosol] + Calcium [extracellular space]
   Genes: WP_014600034.1

16. Calcium transport inout via proton antiporter (CAt4)
   Calcium [cytosol] + H+ [extracellular space] <-> H+ [cytosol] + Calcium [extracellular space]
   Genes: WP_013371868.1

17. Cadmium transport out via ABC system (CD2abc1), EC 3.6.3.46
   ATP [cytosol] + Cadmium [cytosol] + H2O [cytosol] -> ADP [cytosol] + H+ [cytosol] + Phosphate [cytosol] + Cadmium [extracellular space]
   Genes: WP_013373099.1 or WP_013373101.1

18. Cellobiose transport via PEP:Pyr PTS (CELLBpts_1)
   Phosphoenolpyruvate [cytosol] + Cellobiose [extracellular space] -> Pyruvate [periplasm] + 6pgg c [cytosol]
   Genes: WP_013372815.1

19. Choline sulfate transport in via ABC system (CHOLSabc_1)
   ATP [cytosol] + H2O [cytosol] + Choline sulfate [extracellular space] -> ADP [cytosol] + H+ [cytosol] + Phosphate [cytosol] + Choline sulfate [cytosol]

20. Chromate transport out via proton antiport (CRO4t3)
   H+ [extracellular space] + Chromate [cytosol] -> H+ [cytosol] + Chromate [extracellular space]

21. Copper export via ATPase (Cut1), EC 3.6.3.4
   ATP [cytosol] + Cu2+ [cytosol] + H2O [cytosol] -> ADP [cytosol] + H+ [cytosol] + Phosphate [cytosol] + Cu2+ [extracellular space]
   Genes: WP_013369067.1 or WP_013369075.1

22. Cytidine transport in via proton symport (CYTDt2)
   Cytidine [extracellular space] + H+ [extracellular space] -> Cytidine [cytosol] + H+ [cytosol]
   Genes: WP_013373175.1

23. Diacetyl transport out via proton antiport (DACTt3)
   H+ [extracellular space] + Diacetyl [cytosol] -> H+ [cytosol] + Diacetyl [extracellular space]

24. D-alanine transport via proton symport (DALAt2r)
   D-Alanine [extracellular space] + H+ [extracellular space] <-> D-Alanine [cytosol] + H+ [cytosol]
   Genes: WP_013369541.1 or WP_013372423.1 or WP_013372959.1

25. Dodecanoate transport via proton symport (DDCAt2pp)
   Dodecanoate (n-C12:0) [periplasm] + H+ [periplasm] -> Dodecanoate (n-C12:0) [cytosol] + H+ [cytosol]

26. Dextrin transport in via proton symport (DEXTRINt2)
   H+ [extracellular space] + Dextrin [extracellular space] -> H+ [cytosol] + Dextrin [cytosol]

27. Dipeptide transport via ABC system  cgly (DIPEPabc15)
   ATP [cytosol] + H2O [cytosol] + Cys-Gly [extracellular space] -> ADP [cytosol] + Cys-Gly [cytosol] + H+ [cytosol] + Phosphate [cytosol]
   Genes: WP_013369632.1 and WP_013369633.1 and WP_013369634.1 and WP_013372507.1

28. D-serine transport via proton symport (DSERt2)
   H+ [extracellular space] + D-Serine [extracellular space] <-> H+ [cytosol] + D-Serine [cytosol]
   Genes: WP_013369541.1 or WP_013372423.1

29. Iron (II) transport via ABC system (FE2abc)
   ATP [cytosol] + H2O [cytosol] + Fe2+ [extracellular space] -> ADP [cytosol] + Fe2+ [cytosol] + H+ [cytosol] + Phosphate [cytosol]
   Genes: WP_013373080.1 or WP_013373455.1 or (WP_013370032.1 and WP_013370033.1 and WP_013370034.1)

30. Ferric iron uptake, plasma membrane (FE3t)
   Fe3+ [extracellular space] -> Fe3+ [cytosol]
   Genes: WP_013372774.1 and WP_013372775.1 and WP_013372776.1

31. Iron  III  dicitrate transport via ABC system (FEDCabc)
   ATP [cytosol] + H2O [cytosol] + 2 Citrate [extracellular space] + Fe3+ [extracellular space] -> ADP [cytosol] + 2 Citrate [cytosol] + Fe3+ [cytosol] + H+ [cytosol] + Phosphate [cytosol]
   Genes: WP_013372311.1 and WP_013373066.1

32. Formate transport in via proton symport (FORt2)
   Formate [extracellular space] + H+ [extracellular space] -> Formate [cytosol] + H+ [cytosol]
   Genes: WP_013373481.1

33. D-fructose transport via PEP:Pyr PTS (FRUpts)
   Phosphoenolpyruvate [cytosol] + D-Fructose [extracellular space] -> D-Fructose 1-phosphate [cytosol] + Pyruvate [cytosol]
   Genes: WP_013370380.1 or (WP_013370380.1 and WP_013372578.1 and WP_013372579.1)

34. D-fructose transport in via proton symport (periplasm) (FRUt3)
   D-Fructose [periplasm] + H+ [periplasm] -> D-Fructose [cytosol] + H+ [cytosol]
   Genes: WP_013370907.1

35. D galactose transport in via proton symport (GALt2)
   D-Galactose [extracellular space] + H+ [extracellular space] -> D-Galactose [cytosol] + H+ [cytosol]
   Genes: WP_013369675.1 or WP_013370590.1

36. Galactitol transport via PEP:Pyr PTS (GALTpts)
   Phosphoenolpyruvate [cytosol] + Galactitol [extracellular space] -> Galactitol 1-phosphate [cytosol] + Pyruvate [cytosol]

37. D-galacturonate transport via proton symport, reversible (GALURt2r)
   D-Galacturonate [extracellular space] + H+ [extracellular space] <-> D-Galacturonate [cytosol] + H+ [cytosol]
   Genes: WP_013371576.1

38. D-glucosamine transport via PEP:Pyr PTS (GAMpts)
   Phosphoenolpyruvate [cytosol] + D-Glucosamine [extracellular space] -> D-Glucosamine 6-phosphate [cytosol] + Pyruvate [cytosol]
   Genes: (WP_013371886.1 and WP_013372578.1 and WP_013372579.1) or (WP_013368811.1 and WP_013369100.1 and WP_013369101.1 and WP_013369102.1 and WP_013371885.1)

39. D gluconate transport via proton symport (GLCNt2ir)
   H+ [extracellular space] + D Gluconate [extracellular space] -> H+ [cytosol] + D Gluconate [cytosol]
   Genes: WP_013373830.1

40. D-glucose transport via PEP:Pyr PTS (GLCpts)
   Phosphoenolpyruvate [cytosol] + D-Glucose [extracellular space] -> D-Glucose 6-phosphate [cytosol] + Pyruvate [cytosol]
   Genes: (WP_013368744.1 and WP_013371886.1) or (WP_013368744.1 and WP_013368936.1 and WP_013371886.1) or (WP_013372578.1 and WP_013372579.1 and WP_013372580.1) or (WP_013368744.1 and WP_013368811.1 and WP_013371885.1 and WP_013372703.1) or (WP_013368811.1 and WP_013369100.1 and WP_013369101.1 and WP_013369102.1 and WP_013371885.1)

41. D-glucuronate transport via proton symport, reversible (GLCURt2r)
   D-Glucuronate [extracellular space] + H+ [extracellular space] <-> D-Glucuronate [cytosol] + H+ [cytosol]
   Genes: WP_013371576.1 or WP_013372256.1

42. L-glutamine transport via ABC system (GLNabc), EC 3.6.3.21
   ATP [cytosol] + H2O [cytosol] + L-Glutamine [extracellular space] -> ADP [cytosol] + L-Glutamine [cytosol] + H+ [cytosol] + Phosphate [cytosol]
   Genes: (WP_013372526.1 and WP_013372527.1 and WP_013372528.1) or (WP_013369049.1 and WP_013369050.1 and WP_013369051.1 and WP_013369052.1) or (WP_013373506.1 and WP_013373507.1 and WP_013373508.1 and WP_013373509.1)

43. L-glutamate transport via ABC system (GLUabc), EC 3.6.3.21
   ATP [cytosol] + H2O [cytosol] + L-Glutamate [extracellular space] -> ADP [cytosol] + L-Glutamate [cytosol] + H+ [cytosol] + Phosphate [cytosol]
   Genes: WP_013371435.1 and WP_013371436.1

44. L glutamate transport via proton symport  reversible (GLUt2r)
   L-Glutamate [extracellular space] + H+ [extracellular space] <-> L-Glutamate [cytosol] + H+ [cytosol]
   Genes: WP_013368944.1

45. Na+/glutamate symport (GLUt4)
   L-Glutamate [extracellular space] + Sodium [extracellular space] -> L-Glutamate [cytosol] + Sodium [cytosol]
   Genes: WP_013368944.1 or WP_013370000.1

46. Glycine betaine transport via proton symport, reversible (GLYBt2r)
   Glycine betaine [extracellular space] + H+ [extracellular space] <-> Glycine betaine [cytosol] + H+ [cytosol]

47. Sn-Glycerol 3-phosphate transport via ABC system (GLYC3Pabc), EC 3.6.3.20
   ATP [cytosol] + H2O [cytosol] + Glycerol 3-phosphate [extracellular space] -> ADP [cytosol] + Glycerol 3-phosphate [cytosol] + H+ [cytosol] + Phosphate [cytosol]
   Genes: WP_013369898.1 and WP_013369899.1 and WP_014599545.1

48. Hexadecanoate transport via proton symport (HDCAt2pp)
   H+ [periplasm] + Hexadecanoate (n-C16:0) [periplasm] -> H+ [cytosol] + Hexadecanoate (n-C16:0) [cytosol]
   Genes: WP_013371459.1

49. L histidine reversible transport via proton symport (HISt2r)
   H+ [extracellular space] + L-Histidine [extracellular space] <-> H+ [cytosol] + L-Histidine [cytosol]
   Genes: WP_013369377.1 or WP_013371554.1 or WP_013372423.1

50. Hydroquinone transport inout via proton symport (HQNt6)
   H+ [extracellular space] + Hydroquinone [extracellular space] <-> H+ [cytosol] + Hydroquinone [cytosol]

51. Indoleacetaldehyde transport  extracellular (ID3ACALDt)
   Indole 3 acetaldehyde [cytosol] <-> Indole 3 acetaldehyde [extracellular space]

52. L isoleucine reversible transport via proton symport (ILEt2r)
   H+ [extracellular space] + L-Isoleucine [extracellular space] <-> H+ [cytosol] + L-Isoleucine [cytosol]
   Genes: WP_013370583.1

53. Inositol transport in via proton symport (INSTt2)
   H+ [extracellular space] + Myo-Inositol [extracellular space] <-> H+ [cytosol] + Myo-Inositol [cytosol]

54. Potassium ABC transporter (Kabc), EC 3.6.3.12
   ATP [cytosol] + H2O [cytosol] + Potassium [extracellular space] -> ADP [cytosol] + H+ [cytosol] + Potassium [cytosol] + Phosphate [cytosol]
   Genes: WP_013369939.1 and WP_013369941.1 and WP_014599551.1

55. Lactose transport via ABC system (import) (LCTSabc)
   ATP [cytosol] + H2O [cytosol] + Lactose [extracellular space] -> ADP [cytosol] + H+ [cytosol] + Lactose [cytosol] + Phosphate [cytosol]
   Genes: (WP_013368953.1 and WP_013368987.1 and WP_013372951.1) or (WP_013369433.1 and WP_013369434.1 and WP_013369435.1)

56. L leucine reversible transport via proton symport (LEUt2r)
   H+ [extracellular space] + L-Leucine [extracellular space] <-> H+ [cytosol] + L-Leucine [cytosol]
   Genes: WP_013370583.1

57. L-leucine transport in via sodium symport (LEUt4rpp)
   L-Leucine [periplasm] + Sodium [periplasm] <-> L-Leucine [cytosol] + Sodium [cytosol]

58. L lysine transport out via proton antiport reversible (LYSt3r)
   L-Lysine [cytosol] + H+ [extracellular space] -> H+ [cytosol] + L-Lysine [extracellular space]
   Genes: WP_013369885.1 or WP_013373470.1 or WP_025676060.1

59. Namalate symporter (MALt4)
   L-Malate [extracellular space] + Sodium [extracellular space] -> L-Malate [cytosol] + Sodium [cytosol]
   Genes: WP_013372171.1

60. Malate transport via diffusion (periplasm to cytosol) (MALtpp)
   H+ [periplasm] + L-Malate [periplasm] <-> H+ [cytosol] + L-Malate [cytosol]

61. Maltose transport via ABC system (MALTabc), EC 3.6.3.19
   ATP [cytosol] + H2O [cytosol] + Maltose [extracellular space] -> ADP [cytosol] + H+ [cytosol] + Maltose [cytosol] + Phosphate [cytosol]
   Genes: WP_013373443.1 and WP_013373624.1 and WP_013373625.1

62. MALTHPabc
   ATP [cytosol] + H2O [cytosol] + Maltoheptaose [extracellular space] -> ADP [cytosol] + H+ [cytosol] + Maltoheptaose [cytosol] + Phosphate [cytosol]

63. MAN1P transport inout via proton symport (MAN1Pt6)
   H+ [extracellular space] + D-Mannose 1-phosphate [extracellular space] <-> H+ [cytosol] + D-Mannose 1-phosphate [cytosol]

64. D-mannose transport via PEP:Pyr PTS (MANpts)
   Phosphoenolpyruvate [cytosol] + D-Mannose [extracellular space] -> D-Mannose 6-phosphate [cytosol] + Pyruvate [cytosol]
   Genes: (WP_013372578.1 and WP_013372579.1 and WP_013373819.1) or (WP_013368811.1 and WP_013369100.1 and WP_013369101.1 and WP_013369102.1 and WP_013371885.1)

65. Mannotetraose transport via ABC transporter (MANTTRabc)
   ATP [cytosol] + H2O [cytosol] + Mannotetraose [extracellular space] -> ADP [cytosol] + H+ [cytosol] + Phosphate [cytosol] + Mannotetraose [cytosol]

66. L-methionine transport via ABC system (METabc)
   ATP [cytosol] + H2O [cytosol] + L-Methionine [extracellular space] -> ADP [cytosol] + H+ [cytosol] + L-Methionine [cytosol] + Phosphate [cytosol]
   Genes: (WP_013311839.1 and WP_013369091.1 and WP_013372912.1) or (WP_013311839.1 and WP_013372912.1 and WP_013372913.1) or (WP_013370899.1 and WP_013370900.1 and WP_013370901.1 and WP_013370902.1 and WP_013373735.1)

67. L methionine S oxide transport via ABC system (METSabc)
   ATP [cytosol] + H2O [cytosol] + L Methionine S oxide [extracellular space] -> ADP [cytosol] + H+ [cytosol] + Phosphate [cytosol] + L Methionine S oxide [cytosol]
   Genes: (WP_013311839.1 and WP_013372912.1 and WP_013372913.1) or (WP_013370899.1 and WP_013370900.1 and WP_013370901.1 and WP_013370902.1 and WP_013373735.1)

68. Magnesium transport in/out via permease (no H+) (MGt5)
   Magnesium [extracellular space] -> Magnesium [cytosol]
   Genes: WP_013369520.1 or WP_013370115.1 or WP_013373040.1

69. Manganese transport via ABC system (MNabc), EC 3.6.3.35
   ATP [cytosol] + H2O [cytosol] + Mn2+ [extracellular space] -> ADP [cytosol] + H+ [cytosol] + Mn2+ [cytosol] + Phosphate [cytosol]
   Genes: WP_013369952.1 and WP_013369953.1 and WP_013369954.1 and WP_013369955.1

70. Mannitol transport via PEP:Pyr PTS (MNLpts)
   Phosphoenolpyruvate [cytosol] + D-Mannitol [extracellular space] -> D-Mannitol 1-phosphate [cytosol] + Pyruvate [cytosol]
   Genes: (WP_013368811.1 and WP_013371885.1 and WP_013372572.1) or (WP_013372572.1 and WP_013372578.1 and WP_013372579.1)

71. Manganese transport in via proton symport (MNt2)
   H+ [extracellular space] + Mn2+ [extracellular space] -> H+ [cytosol] + Mn2+ [cytosol]
   Genes: WP_013369945.1

72. Ammonia ireversible transport (periplasm) (NH4tpp_1)
   H+ [periplasm] + Ammonium [periplasm] -> H+ [cytosol] + Ammonium [cytosol]
   Genes: WP_013370500.1

73. Nickel transport via ABC system (NIabc), EC 3.6.3.24
   ATP [cytosol] + H2O [cytosol] + Nickel [extracellular space] -> ADP [cytosol] + H+ [cytosol] + Nickel [cytosol] + Phosphate [cytosol]
   Genes: WP_013370910.1 and WP_013371351.1 and WP_013373736.1 and WP_013373738.1 and WP_013373904.1

74. Nitrate transport in via proton symport (NO3t2)
   H+ [extracellular space] + Nitrate [extracellular space] -> H+ [cytosol] + Nitrate [cytosol]
   Genes: WP_013371907.1

75. O-antigen unit (O5) translocase (OAO5t3pp)
   H+ [periplasm] + Undecaprenyl diphosphate galactose-rhamnose-mannose-abequose-acetyl [cytosol] -> H+ [cytosol] + Undecaprenyl diphosphate galactose-rhamnose-mannose-abequose-acetyl [periplasm]

76. O-antigen unit (O5) translocase (OAO5t3ex)
   Undecaprenyl diphosphate galactose-rhamnose-mannose-abequose-acetyl [periplasm] -> Undecaprenyl diphosphate galactose-rhamnose-mannose-abequose-acetyl [extracellular space]

77. Octadecanoate transport via proton symport (OCDCAt2pp)
   H+ [periplasm] + Octadecanoate (n-C18:0) [periplasm] -> H+ [cytosol] + Octadecanoate (n-C18:0) [cytosol]

78. Octadecenoate transport via proton symport (OCDCEAt2pp)
   H+ [periplasm] + Octadecenoate (n-C18:1) [periplasm] -> H+ [cytosol] + Octadecenoate (n-C18:1) [cytosol]

79. Pdima translocase (PDIMAT)
   Phthiocerol dimycocerosate A (Mtb) [cytosol] -> Phthiocerol dimycocerosate A (Mtb) [extracellular space]

80. L phenylalanine reversible transport via proton symport (PHEt2r)
   H+ [extracellular space] + L-Phenylalanine [extracellular space] <-> H+ [cytosol] + L-Phenylalanine [cytosol]
   Genes: WP_013369377.1 or WP_013372423.1

81. Phosphate transport via ABC system (PIabc), EC 3.6.3.27
   ATP [cytosol] + H2O [cytosol] + Phosphate [extracellular space] -> ADP [cytosol] + H+ [cytosol] + 2 Phosphate [cytosol]
   Genes: WP_013370358.1 or (WP_013309592.1 and WP_013370342.1 and WP_013370343.1 and WP_013370344.1 and WP_013370358.1)

82. Phosphate transport in/out via three Na+ symporter (PIt7)
   3 Sodium [extracellular space] + Phosphate [extracellular space] -> 3 Sodium [cytosol] + Phosphate [cytosol]
   Genes: WP_013372162.1

83. O Phospho L serine transport in via proton symport (PSER_Lt6)
   H+ [extracellular space] + O-Phospho-L-serine [extracellular space] <-> H+ [cytosol] + O-Phospho-L-serine [cytosol]

84. Salicin transport via PEP:Pyr PTS (SALCpts)
   Phosphoenolpyruvate [cytosol] + Salicin [extracellular space] -> Pyruvate [cytosol] + Salicin 6-phosphate [cytosol]
   Genes: WP_013369999.1 and WP_013372578.1 and WP_013372579.1

85. L serine reversible transport via proton symport (SERt2r)
   H+ [extracellular space] + L-Serine [extracellular space] <-> H+ [cytosol] + L-Serine [cytosol]
   Genes: WP_013369541.1 or WP_013372423.1

86. Sulfate transport in via proton symport (SO4t2)
   H+ [extracellular space] + Sulfate [extracellular space] -> H+ [cytosol] + Sulfate [cytosol]
   Genes: WP_013372522.1 or WP_013373510.1

87. Spermidine transport via ABC system (SPMDabc), EC 3.6.3.31
   ATP [cytosol] + H2O [cytosol] + Spermidine [extracellular space] -> ADP [cytosol] + H+ [cytosol] + Phosphate [cytosol] + Spermidine [cytosol]
   Genes: WP_013372268.1 and WP_013372269.1 and WP_013372270.1 and WP_013372271.1

88. Sulfur diffusion (St)
   Sulfur [extracellular space] <-> Sulfur [cytosol]
   Genes: none (spontaneous)

89. Sucrose transport via PEP:Pyr PTS (SUCpts)
   Phosphoenolpyruvate [cytosol] + Sucrose [extracellular space] -> Pyruvate [cytosol] + Sucrose 6-phosphate [cytosol]
   Genes: WP_013369405.1 or (WP_013369405.1 and WP_013372578.1 and WP_013372579.1)

90. Thymidine transport in via proton symport (THMDt2)
   H+ [extracellular space] + Thymidine [extracellular space] -> H+ [cytosol] + Thymidine [cytosol]
   Genes: WP_013373175.1

91. Trehalose transport via PEP:Pyr PTS (TREpts), EC 2.7.1.69
   Phosphoenolpyruvate [cytosol] + Trehalose [extracellular space] -> Pyruvate [cytosol] + Alpha,alpha'-Trehalose 6-phosphate [cytosol]
   Genes: WP_013369296.1 and WP_013372578.1 and WP_013372579.1

92. L tryptophan reversible transport via proton symport (TRPt2r)
   H+ [extracellular space] + L-Tryptophan [extracellular space] <-> H+ [cytosol] + L-Tryptophan [cytosol]
   Genes: WP_013369377.1

93. L tyrosine reversible transport via proton symport (TYRt2r)
   H+ [extracellular space] + L-Tyrosine [extracellular space] <-> H+ [cytosol] + L-Tyrosine [cytosol]
   Genes: WP_013369377.1 or WP_013372423.1

94. UMP transport in via proton symport (UMPt6)
   H+ [extracellular space] + UMP [extracellular space] <-> H+ [cytosol] + UMP [cytosol]

95. Uracil transport in via proton symport (URAt2)
   H+ [extracellular space] + Uracil [extracellular space] -> H+ [cytosol] + Uracil [cytosol]
   Genes: WP_013372635.1

96. Urate permease (URATEt_1)
   H+ [extracellular space] + Urate [extracellular space] <-> H+ [cytosol] + Urate [cytosol]
   Genes: WP_013373750.1

97. L valine reversible transport via proton symport (VALt2r)
   H+ [extracellular space] + L-Valine [extracellular space] <-> H+ [cytosol] + L-Valine [cytosol]
   Genes: WP_013370583.1

98. Xanthine transport in via proton symport (XANt2)
   H+ [extracellular space] + Xanthine [extracellular space] -> H+ [cytosol] + Xanthine [cytosol]
   Genes: WP_013373750.1

99. D-xylose transport via ABC system (XYLabc)
   ATP [cytosol] + H2O [cytosol] + D-Xylose [extracellular space] -> ADP [cytosol] + H+ [cytosol] + Phosphate [cytosol] + D-Xylose [cytosol]
   Genes: WP_013369741.1 and WP_013369742.1 and WP_013369743.1

100. Oligo-xylan ABC transport (XYLANabc)
   ATP [cytosol] + H2O [cytosol] + Xylan (4 backbone units, 1 glcur side chain) [extracellular space] -> ADP [cytosol] + H+ [cytosol] + Phosphate [cytosol] + Xylan (4 backbone units, 1 glcur side chain) [cytosol]

101. D-xylose transport in via proton symport (XYLt2)
   H+ [extracellular space] + D-Xylose [extracellular space] -> H+ [cytosol] + D-Xylose [cytosol]
   Genes: WP_013369675.1

102. Zinc transport via ABC system (ZNabc), EC 3.6.3.5
   ATP [cytosol] + H2O [cytosol] + Zinc [extracellular space] -> ADP [cytosol] + H+ [cytosol] + Phosphate [cytosol] + Zinc [cytosol]
   Genes: WP_013370955.1 and WP_043885942.1 and WP_045905731.1

103. Cobalt transport via ABC system (COabc)
   ATP [cytosol] + H2O [cytosol] + Co2+ [extracellular space] -> ADP [cytosol] + Co2+ [cytosol] + H+ [cytosol] + Phosphate [cytosol]
   Genes: WP_013369581.1 and WP_013369582.1

104. Cobalt (Co+2) transport via diffusion (extracellular to cytoplasm) (COBALTt5)
   Co2+ [cytosol] <-> Co2+ [extracellular space]
   Genes: WP_013370115.1

105. Nitrite transport in via proton symport, reversible (NO2t2r)
   H+ [extracellular space] + Nitrite [extracellular space] <-> H+ [cytosol] + Nitrite [cytosol]
   Genes: WP_013369604.1

106. Nitrite transport out via proton antiport (NO2t3)
   Nitrite [cytosol] + H+ [extracellular space] -> H+ [cytosol] + Nitrite [extracellular space]
   Genes: WP_013369604.1 or WP_013372377.1

107. D-ribose transport via ABC system (RIBabc), EC 3.6.3.17
   ATP [cytosol] + H2O [cytosol] + D-Ribose [extracellular space] -> ADP [cytosol] + H+ [cytosol] + Phosphate [cytosol] + D-Ribose [cytosol]
   Genes: WP_013371406.1 and WP_013371407.1 and WP_013371408.1 and WP_013371409.1

108. D ribose transport out via ABC system (RIBabc1)
   ATP [cytosol] + H2O [cytosol] + D-Ribose [cytosol] -> ADP [cytosol] + H+ [cytosol] + Phosphate [cytosol] + D-Ribose [extracellular space]
   Genes: WP_013371406.1 and WP_013371407.1 and WP_013371408.1 and WP_013371409.1

Genes: WP_013368811.1, WP_013371885.1, WP_013372703.1, WP_013372578.1, WP_013372579.1, WP_013368744.1, WP_013369377.1, WP_013371910.1, WP_013372423.1, WP_013368916.1, WP_013369498.1, WP_013369499.1, WP_013369500.1, WP_013369675.1, WP_013371222.1, WP_013369999.1, WP_014600034.1, WP_013371868.1, WP_013373099.1, WP_013373101.1, WP_013372815.1, WP_013369581.1, WP_013369582.1, WP_013370115.1, WP_013369067.1, WP_013369075.1, WP_013373175.1, WP_013369541.1, WP_013372959.1, WP_013369632.1, WP_013369633.1, WP_013369634.1, WP_013372507.1, WP_013373080.1, WP_013373455.1, WP_013370032.1, WP_013370033.1, WP_013370034.1, WP_013372774.1, WP_013372775.1, WP_013372776.1, WP_013372311.1, WP_013373066.1, WP_013373481.1, WP_013370380.1, WP_013370907.1, WP_013370590.1, WP_013371576.1, WP_013371886.1, WP_013369100.1, WP_013369101.1, WP_013369102.1, WP_013373830.1, WP_013368936.1, WP_013372580.1, WP_013372256.1, WP_013372526.1, WP_013372527.1, WP_013372528.1, WP_013369049.1, WP_013369050.1, WP_013369051.1, WP_013369052.1, WP_013373506.1, WP_013373507.1, WP_013373508.1, WP_013373509.1, WP_013371435.1, WP_013371436.1, WP_013368944.1, WP_013370000.1, WP_013369898.1, WP_013369899.1, WP_014599545.1, WP_013371459.1, WP_013371554.1, WP_013370583.1, WP_013369939.1, WP_013369941.1, WP_014599551.1, WP_013368953.1, WP_013368987.1, WP_013372951.1, WP_013369433.1, WP_013369434.1, WP_013369435.1, WP_013369885.1, WP_013373470.1, WP_025676060.1, WP_013372171.1, WP_013373443.1, WP_013373624.1, WP_013373625.1, WP_013373819.1, WP_013311839.1, WP_013369091.1, WP_013372912.1, WP_013372913.1, WP_013370899.1, WP_013370900.1, WP_013370901.1, WP_013370902.1, WP_013373735.1, WP_013369520.1, WP_013373040.1, WP_013369952.1, WP_013369953.1, WP_013369954.1, WP_013369955.1, WP_013372572.1, WP_013369945.1, WP_013370500.1, WP_013370910.1, WP_013371351.1, WP_013373736.1, WP_013373738.1, WP_013373904.1, WP_013369604.1, WP_013372377.1, WP_013371907.1, WP_013370358.1, WP_013309592.1, WP_013370342.1, WP_013370343.1, WP_013370344.1, WP_013372162.1, WP_013371406.1, WP_013371407.1, WP_013371408.1, WP_013371409.1, WP_013372522.1, WP_013373510.1, WP_013372268.1, WP_013372269.1, WP_013372270.1, WP_013372271.1, WP_013369405.1, WP_013369296.1, WP_013372635.1, WP_013373750.1, WP_013369741.1, WP_013369742.1, WP_013369743.1, WP_013370955.1, WP_043885942.1, WP_045905731.1